Murein Biosynthesis in Sporomusa sphaeroides DSM 2875
Subsystem of EMBL GEMs Sporomusa sphaeroides DSM 2875, a genome-scale metabolic model of Sporomusa sphaeroides DSM 2875. It holds 11 reactions and 5 genes.
The model file names no subsystems; reactions are grouped by the subsystem or pathway that their identifiers have in BiGG, VMH, KEGG or MetaCyc, so a group may be only a fragment of its pathway.

1. Murein D,D-carboxypeptidase (murein5p3p) (periplasm), EC 3.4.16.4
   H2O + Two linked disacharide pentapeptide and tripeptide murein units (uncrosslinked, middle of chain) -> D-Alanine + Two linked disacharide tetrapeptide and tripeptide murein units (uncrosslinked, middle of chain)  (periplasm)
   Genes: SPSPH_RS00525

2. Murein polymerizing transglycosylase
   2 Undecaprenyl-diphospho-N-acetylmuramoyl-(N-acetylglucosamine)-L-ala-D-glu-meso-2,6-diaminopimeloyl-D-ala-D-ala [cytosol] -> 2 H+ [cytosol] + 2 Undecaprenyl diphosphate [cytosol] + Two linked disacharide pentapeptide murein units (uncrosslinked, middle of chain) [periplasm]
   Genes: SPSPH_RS08105 or SPSPH_RS10610 or WP_083945499.1

3. Murein crosslinking transpeptidase 1A:(A2pm->D-ala) (periplasm)
   Two linked disacharide pentapeptide murein units (uncrosslinked, middle of chain) -> D-Alanine + Two disacharide linked murein units, pentapeptide crosslinked tetrapeptide (A2pm->D-ala) (middle of chain)  (periplasm)
   Genes: mrdA or WP_083945499.1

4. Murein D,D-carboxypeptidase (murein5px4p) (periplasm), EC 3.4.16.4
   H2O + Two disacharide linked murein units, pentapeptide crosslinked tetrapeptide (A2pm->D-ala) (middle of chain) -> D-Alanine + Two disacharide linked murein units, tetrapeptide corsslinked tetrapeptide (A2pm->D-ala) (middle of chain)  (periplasm)
   Genes: SPSPH_RS00525

5. Murein crosslinking transpeptidase 1B:(A2pm->A2pm) (periplasm)
   Two linked disacharide pentapeptide murein units (uncrosslinked, middle of chain) -> D-Alanyl-D-alanine + Two disacharide linked murein units, pentapeptide corsslinked tripeptide (A2pm->A2pm) (middle of chain)  (periplasm)
   Genes: mrdA or WP_083945499.1

6. Murein L,D-carboxypeptidase (murein5px3p) (periplasm), EC 3.4.17.13
   H2O + Two disacharide linked murein units, pentapeptide corsslinked tripeptide (A2pm->A2pm) (middle of chain) -> D-Alanyl-D-alanine + Two disacharide linked murein units, tripeptide crosslinked tripeptide (A2pm->A2pm) (middle of chain)  (periplasm)

7. Murein D,D-carboxypeptidase (murein5p5p) (periplasm), EC 3.4.16.4
   H2O + Two linked disacharide pentapeptide murein units (uncrosslinked, middle of chain) -> D-Alanine + Two linked disacharide pentapeptide and tetrapeptide murein units (uncrosslinked, middle of chain)  (periplasm)
   Genes: SPSPH_RS00525

8. Murein D,D-carboxypeptidase (murein5p4p) (periplasm), EC 3.4.16.4
   H2O + Two linked disacharide pentapeptide and tetrapeptide murein units (uncrosslinked, middle of chain) -> D-Alanine + Two linked disacharide tetrapeptide murein units (uncrosslinked, middle of chain)  (periplasm)
   Genes: SPSPH_RS00525

9. Murein polymerizing transglycosylase 2 (three linked units)
   Undecaprenyl-diphospho-N-acetylmuramoyl-(N-acetylglucosamine)-L-ala-D-glu-meso-2,6-diaminopimeloyl-D-ala-D-ala [cytosol] + Two linked disacharide pentapeptide murein units (uncrosslinked, middle of chain) [periplasm] -> H+ [cytosol] + Undecaprenyl diphosphate [cytosol] + Three linked disacharide pentapeptide murein units (uncrosslinked, middle of chain) [periplasm]
   Genes: WP_083945499.1

10. Murein crosslinking transpeptidase 1A:(A2pm->D-ala) (periplasm)
   Three linked disacharide pentapeptide murein units (uncrosslinked, middle of chain) -> 2 D-Alanine + Three disacharide linked murein units (pentapeptide crosslinked tetrapeptide (A2pm->D-ala) tetrapeptide corsslinked tetrapeptide (A2pm->D-ala)) (middle of chain)  (periplasm)
   Genes: mrdA or WP_083945499.1

11. Murein D,D-carboxypeptidase (murein5px4px4p) (periplasm), EC 3.4.16.4
   H2O + Three disacharide linked murein units (pentapeptide crosslinked tetrapeptide (A2pm->D-ala) tetrapeptide corsslinked tetrapeptide (A2pm->D-ala)) (middle of chain) -> D-Alanine + Three disacharide linked murein units (tetrapeptide crosslinked tetrapeptide (A2pm->D-ala) & tetrapeptide corsslinked tetrapeptide (A2pm->D-ala)) (middle of chain)  (periplasm)
   Genes: SPSPH_RS00525